Teichoic acid biosynthesis - Pseudescherichia vulneris
KEGG pathway pvj00552
Organism: Pseudescherichia vulneris (Prokaryotes > Bacteria > Enterobacteria > Pseudescherichia)
Genes are placed on KEGG's reference pathway by orthology. The organism may not use every step.
Only part of this genome's gene assignments is listed here.
Class: Metabolism > Glycan biosynthesis and metabolism

[Reactions]
* di-trans,poly-cis-Undecaprenyl diphosphate => di-trans,poly-cis-Undecaprenyl phosphate. di-trans,poly-cis-Undecaprenyl diphosphate + H2O <=> di-trans,poly-cis-Undecaprenyl phosphate + Orthophosphate (R05627, EC 3.6.1.27). Catalysed by undecaprenyl-diphosphatase: bacA (LMA04_09490); undecaprenyl-diphosphatase: ybjG (LMA04_05380).
* UDP-N-acetyl-D-glucosamine + di-trans,poly-cis-Undecaprenyl phosphate => N-Acetyl-alpha-D-glucosaminyl-diphospho-ditrans,octacis-undecaprenol. UDP-N-acetyl-D-glucosamine + di-trans,poly-cis-Undecaprenyl phosphate <=> N-Acetyl-alpha-D-glucosaminyl-diphospho-ditrans,octacis-undecaprenol + UMP (R12859, EC 2.7.8.33). Catalysed by UDP-GlcNAc:undecaprenyl-phosphate/decaprenyl-phosphate GlcNAc-1-phosphate transferase: wecA (LMA04_13140).
